Fatty acid biosynthesis - Setaria viridis (green foxtail)
KEGG pathway svs00061
Organism: Setaria viridis (green foxtail) (Eukaryotes > Plants > Monocots > Grass family)
The steps and any description are KEGG's general ones. This genome's genes are matched to them by orthology.
Only part of this genome's gene assignments is listed here.
Class: Metabolism > Lipid metabolism

## Fatty acid biosynthesis, elongation (module M00083, complete in this genome)
(1) Acetyl-[acyl-carrier protein] + Malonyl-[acyl-carrier protein] => Acetoacetyl-[acp]. Acetyl-[acyl-carrier protein] + Malonyl-[acyl-carrier protein] <=> Acetoacetyl-[acp] + CO2 + Acyl-carrier protein (R04355, EC 2.3.1.179). Catalysed by 3-oxoacyl-[acyl-carrier-protein] synthase II: 117836113.
(2) Acetoacetyl-[acp] <=> (3R)-3-Hydroxybutanoyl-[acyl-carrier protein]. (3R)-3-Hydroxybutanoyl-[acyl-carrier protein] + NADP+ <=> Acetoacetyl-[acp] + NADPH + H+ (R04533, EC 1.1.1.100). Catalysed by 3-oxoacyl-[acyl-carrier protein] reductase: 117842856, 117849999.
(3) (3R)-3-Hydroxybutanoyl-[acyl-carrier protein] <=> But-2-enoyl-[acyl-carrier protein]. (3R)-3-Hydroxybutanoyl-[acyl-carrier protein] <=> But-2-enoyl-[acyl-carrier protein] + H2O (R04428, EC 4.2.1.59). Catalysed by 3-hydroxyacyl-[acyl-carrier-protein] dehydratase: 117860266.
(4) But-2-enoyl-[acyl-carrier protein] <=> Butyryl-[acp]. Butyryl-[acp] + NAD+ <=> But-2-enoyl-[acyl-carrier protein] + NADH + H+ (R04429, EC 1.3.1.9). Catalysed by enoyl-[acyl-carrier protein] reductase I: 117862187. Alternatively: Butyryl-[acp] + NADP+ <=> But-2-enoyl-[acyl-carrier protein] + NADPH + H+ (R04430, EC 1.3.1.10, 1.3.1.-). Catalysed by enoyl-[acyl-carrier protein] reductase I: 117862187; mitochondrial enoyl-[acyl-carrier protein] reductase / trans-2-enoyl-CoA reductase: 117863613, 117867017.
(5) Butyryl-[acp] + Malonyl-[acyl-carrier protein] => 3-Oxohexanoyl-[acp]. Butyryl-[acp] + Malonyl-[acyl-carrier protein] <=> 3-Oxohexanoyl-[acp] + CO2 + Acyl-carrier protein (R04952, EC 2.3.1.179). Catalysed by 3-oxoacyl-[acyl-carrier-protein] synthase II: 117836113.
(6) 3-Oxohexanoyl-[acp] <=> (3R)-3-Hydroxyhexanoyl-[acyl-carrier protein]. (3R)-3-Hydroxyhexanoyl-[acyl-carrier protein] + NADP+ <=> 3-Oxohexanoyl-[acp] + NADPH + H+ (R04953, EC 1.1.1.100). Catalysed by 3-oxoacyl-[acyl-carrier protein] reductase: 117842856, 117849999.
(7) (3R)-3-Hydroxyhexanoyl-[acyl-carrier protein] <=> trans-Hex-2-enoyl-[acp]. (3R)-3-Hydroxyhexanoyl-[acyl-carrier protein] <=> trans-Hex-2-enoyl-[acp] + H2O (R04954, EC 4.2.1.59). Catalysed by 3-hydroxyacyl-[acyl-carrier-protein] dehydratase: 117860266.
(8) trans-Hex-2-enoyl-[acp] <=> Hexanoyl-[acp]. Hexanoyl-[acp] + NAD+ <=> trans-Hex-2-enoyl-[acp] + NADH + H+ (R04955, EC 1.3.1.9). Catalysed by enoyl-[acyl-carrier protein] reductase I: 117862187. Alternatively: Hexanoyl-[acp] + NADP+ <=> trans-Hex-2-enoyl-[acp] + NADPH + H+ (R04956, EC 1.3.1.10, 1.3.1.-). Catalysed by enoyl-[acyl-carrier protein] reductase I: 117862187; mitochondrial enoyl-[acyl-carrier protein] reductase / trans-2-enoyl-CoA reductase: 117863613, 117867017.
(9) Hexanoyl-[acp] + Malonyl-[acyl-carrier protein] => 3-Oxooctanoyl-[acp]. Hexanoyl-[acp] + Malonyl-[acyl-carrier protein] <=> 3-Oxooctanoyl-[acp] + CO2 + Acyl-carrier protein (R04957, EC 2.3.1.179). Catalysed by 3-oxoacyl-[acyl-carrier-protein] synthase II: 117836113.
(10) 3-Oxooctanoyl-[acp] <=> (3R)-3-Hydroxyoctanoyl-[acyl-carrier protein]. (3R)-3-Hydroxyoctanoyl-[acyl-carrier protein] + NADP+ <=> 3-Oxooctanoyl-[acp] + NADPH + H+ (R04536, EC 1.1.1.100). Catalysed by 3-oxoacyl-[acyl-carrier protein] reductase: 117842856, 117849999.
(11) (3R)-3-Hydroxyoctanoyl-[acyl-carrier protein] <=> trans-Oct-2-enoyl-[acp]. (3R)-3-Hydroxyoctanoyl-[acyl-carrier protein] <=> trans-Oct-2-enoyl-[acp] + H2O (R04537, EC 4.2.1.59). Catalysed by 3-hydroxyacyl-[acyl-carrier-protein] dehydratase: 117860266.
(12) trans-Oct-2-enoyl-[acp] <=> Octanoyl-[acp]. Octanoyl-[acp] + NAD+ <=> trans-Oct-2-enoyl-[acp] + NADH + H+ (R04958, EC 1.3.1.9). Catalysed by enoyl-[acyl-carrier protein] reductase I: 117862187. Alternatively: Octanoyl-[acp] + NADP+ <=> trans-Oct-2-enoyl-[acp] + NADPH + H+ (R04959, EC 1.3.1.10, 1.3.1.-). Catalysed by enoyl-[acyl-carrier protein] reductase I: 117862187; mitochondrial enoyl-[acyl-carrier protein] reductase / trans-2-enoyl-CoA reductase: 117863613, 117867017.
(13) Octanoyl-[acp] + Malonyl-[acyl-carrier protein] => 3-Oxodecanoyl-[acp]. Octanoyl-[acp] + Malonyl-[acyl-carrier protein] <=> 3-Oxodecanoyl-[acp] + CO2 + Acyl-carrier protein (R04960, EC 2.3.1.179). Catalysed by 3-oxoacyl-[acyl-carrier-protein] synthase II: 117836113.
(14) 3-Oxodecanoyl-[acp] <=> (3R)-3-Hydroxydecanoyl-[acyl-carrier protein]. (3R)-3-Hydroxydecanoyl-[acyl-carrier protein] + NADP+ <=> 3-Oxodecanoyl-[acp] + NADPH (R04534, EC 1.1.1.100). Catalysed by 3-oxoacyl-[acyl-carrier protein] reductase: 117842856, 117849999.
(15) (3R)-3-Hydroxydecanoyl-[acyl-carrier protein] <=> trans-Dec-2-enoyl-[acp]. (3R)-3-Hydroxydecanoyl-[acyl-carrier protein] <=> trans-Dec-2-enoyl-[acp] + H2O (R04535, EC 4.2.1.59). Catalysed by 3-hydroxyacyl-[acyl-carrier-protein] dehydratase: 117860266.
(16) trans-Dec-2-enoyl-[acp] <=> Decanoyl-[acp]. Decanoyl-[acp] + NAD+ <=> trans-Dec-2-enoyl-[acp] + NADH + H+ (R04961, EC 1.3.1.9). Catalysed by enoyl-[acyl-carrier protein] reductase I: 117862187. Alternatively: Decanoyl-[acp] + NADP+ <=> trans-Dec-2-enoyl-[acp] + NADPH + H+ (R04962, EC 1.3.1.10, 1.3.1.-). Catalysed by enoyl-[acyl-carrier protein] reductase I: 117862187; mitochondrial enoyl-[acyl-carrier protein] reductase / trans-2-enoyl-CoA reductase: 117863613, 117867017.
(17) Decanoyl-[acp] + Malonyl-[acyl-carrier protein] => 3-Oxododecanoyl-[acp]. Decanoyl-[acp] + Malonyl-[acyl-carrier protein] <=> 3-Oxododecanoyl-[acp] + CO2 + Acyl-carrier protein (R04963, EC 2.3.1.179). Catalysed by 3-oxoacyl-[acyl-carrier-protein] synthase II: 117836113.
(18) 3-Oxododecanoyl-[acp] <=> (3R)-3-Hydroxydodecanoyl-[acyl-carrier protein]. (3R)-3-Hydroxydodecanoyl-[acyl-carrier protein] + NADP+ <=> 3-Oxododecanoyl-[acp] + NADPH + H+ (R04964, EC 1.1.1.100). Catalysed by 3-oxoacyl-[acyl-carrier protein] reductase: 117842856, 117849999.
(19) (3R)-3-Hydroxydodecanoyl-[acyl-carrier protein] <=> trans-Dodec-2-enoyl-[acp]. (3R)-3-Hydroxydodecanoyl-[acyl-carrier protein] <=> trans-Dodec-2-enoyl-[acp] + H2O (R04965, EC 4.2.1.59). Catalysed by 3-hydroxyacyl-[acyl-carrier-protein] dehydratase: 117860266.
(20) trans-Dodec-2-enoyl-[acp] <=> Dodecanoyl-[acyl-carrier protein]. Dodecanoyl-[acyl-carrier protein] + NAD+ <=> trans-Dodec-2-enoyl-[acp] + NADH + H+ (R04724, EC 1.3.1.9). Catalysed by enoyl-[acyl-carrier protein] reductase I: 117862187. Alternatively: Dodecanoyl-[acyl-carrier protein] + NADP+ <=> trans-Dodec-2-enoyl-[acp] + NADPH + H+ (R04725, EC 1.3.1.10, 1.3.1.-). Catalysed by enoyl-[acyl-carrier protein] reductase I: 117862187; mitochondrial enoyl-[acyl-carrier protein] reductase / trans-2-enoyl-CoA reductase: 117863613, 117867017.
(21) Dodecanoyl-[acyl-carrier protein] + Malonyl-[acyl-carrier protein] => 3-Oxotetradecanoyl-[acp]. Dodecanoyl-[acyl-carrier protein] + Malonyl-[acyl-carrier protein] <=> 3-Oxotetradecanoyl-[acp] + CO2 + Acyl-carrier protein (R04726, EC 2.3.1.179). Catalysed by 3-oxoacyl-[acyl-carrier-protein] synthase II: 117836113.
(22) 3-Oxotetradecanoyl-[acp] <=> (3R)-3-Hydroxytetradecanoyl-[acyl-carrier protein]. (3R)-3-Hydroxytetradecanoyl-[acyl-carrier protein] + NADP+ <=> 3-Oxotetradecanoyl-[acp] + NADPH + H+ (R04566, EC 1.1.1.100). Catalysed by 3-oxoacyl-[acyl-carrier protein] reductase: 117842856, 117849999.
(23) (3R)-3-Hydroxytetradecanoyl-[acyl-carrier protein] <=> trans-Tetradec-2-enoyl-[acp]. (3R)-3-Hydroxytetradecanoyl-[acyl-carrier protein] <=> trans-Tetradec-2-enoyl-[acp] + H2O (R04568, EC 4.2.1.59). Catalysed by 3-hydroxyacyl-[acyl-carrier-protein] dehydratase: 117860266.
(24) trans-Tetradec-2-enoyl-[acp] <=> Tetradecanoyl-[acp]. Tetradecanoyl-[acp] + NAD+ <=> trans-Tetradec-2-enoyl-[acp] + NADH + H+ (R04966, EC 1.3.1.9). Catalysed by enoyl-[acyl-carrier protein] reductase I: 117862187. Alternatively: Tetradecanoyl-[acp] + NADP+ <=> trans-Tetradec-2-enoyl-[acp] + NADPH + H+ (R04967, EC 1.3.1.10, 1.3.1.-). Catalysed by enoyl-[acyl-carrier protein] reductase I: 117862187; mitochondrial enoyl-[acyl-carrier protein] reductase / trans-2-enoyl-CoA reductase: 117863613, 117867017.
(25) Tetradecanoyl-[acp] + Malonyl-[acyl-carrier protein] => 3-Oxohexadecanoyl-[acp]. Tetradecanoyl-[acp] + Malonyl-[acyl-carrier protein] <=> 3-Oxohexadecanoyl-[acp] + CO2 + Acyl-carrier protein (R04968, EC 2.3.1.179). Catalysed by 3-oxoacyl-[acyl-carrier-protein] synthase II: 117836113.
(26) 3-Oxohexadecanoyl-[acp] <=> (3R)-3-Hydroxypalmitoyl-[acyl-carrier protein]. (3R)-3-Hydroxypalmitoyl-[acyl-carrier protein] + NADP+ <=> 3-Oxohexadecanoyl-[acp] + NADPH + H+ (R04543, EC 1.1.1.100). Catalysed by 3-oxoacyl-[acyl-carrier protein] reductase: 117842856, 117849999.
(27) (3R)-3-Hydroxypalmitoyl-[acyl-carrier protein] <=> trans-Hexadec-2-enoyl-[acp]. (3R)-3-Hydroxypalmitoyl-[acyl-carrier protein] <=> trans-Hexadec-2-enoyl-[acp] + H2O (R04544, EC 4.2.1.59). Catalysed by 3-hydroxyacyl-[acyl-carrier-protein] dehydratase: 117860266.
(28) trans-Hexadec-2-enoyl-[acp] <=> Hexadecanoyl-[acp]. Hexadecanoyl-[acp] + NAD+ <=> trans-Hexadec-2-enoyl-[acp] + NADH + H+ (R04969, EC 1.3.1.9). Catalysed by enoyl-[acyl-carrier protein] reductase I: 117862187. Alternatively: Hexadecanoyl-[acp] + NADP+ <=> trans-Hexadec-2-enoyl-[acp] + NADPH + H+ (R04970, EC 1.3.1.10, 1.3.1.-). Catalysed by enoyl-[acyl-carrier protein] reductase I: 117862187; mitochondrial enoyl-[acyl-carrier protein] reductase / trans-2-enoyl-CoA reductase: 117863613, 117867017.

## Fatty acid biosynthesis, initiation (module M00082, complete in this genome)
(1) Acetyl-CoA <=> Malonyl-CoA. ATP + Acetyl-CoA + HCO3- <=> ADP + Orthophosphate + Malonyl-CoA (R00742, EC 6.4.1.2). Catalysed by acetyl-CoA carboxylase / biotin carboxylase 1: 117839308, 117863583.
(2) Malonyl-CoA => Malonyl-[acyl-carrier protein]. Malonyl-CoA + Acyl-carrier protein <=> CoA + Malonyl-[acyl-carrier protein] (R01626, EC 2.3.1.39). Catalysed by [acyl-carrier-protein] S-malonyltransferase: 117841071.
(3) From the substrate of step 1: Acetyl-CoA => Acetyl-[acyl-carrier protein]. Reaction R01624.
(4) Acetyl-[acyl-carrier protein] + Malonyl-[acyl-carrier protein] => Acetoacetyl-[acp]. Reaction R04355 (117836113), as in step 1 of module M00083.
  Alternative to steps 3-4: Acetyl-CoA + Malonyl-[acyl-carrier protein] => Acetoacetyl-[acp]. Acetyl-CoA + Malonyl-[acyl-carrier protein] <=> Acetoacetyl-[acp] + CoA + CO2 (R10707, EC 2.3.1.180). Catalysed by 3-oxoacyl-[acyl-carrier-protein] synthase III: 117864281.

## Further reactions
  Hexadecanoic acid => Palmitoyl-CoA. ATP + Hexadecanoic acid + CoA <=> AMP + Palmitoyl-CoA + Diphosphate (R01280, EC 6.2.1.3). Catalysed by long-chain-fatty-acid---CoA ligase: 117833039, 117834130, 117848778, 117854427, 117864044, 117865605.
  Acyl-[acyl-carrier protein] + Malonyl-[acyl-carrier protein] => 3-Oxoacyl-[acyl-carrier protein]. Acyl-[acyl-carrier protein] + Malonyl-[acyl-carrier protein] <=> 3-Oxoacyl-[acyl-carrier protein] + CO2 + Acyl-carrier protein (R02768, EC 2.3.1.179). Catalysed by 3-oxoacyl-[acyl-carrier-protein] synthase II: 117836113.
  3-Oxoacyl-[acyl-carrier protein] <=> (3R)-3-Hydroxyacyl-[acyl-carrier protein]. (3R)-3-Hydroxyacyl-[acyl-carrier protein] + NADP+ <=> 3-Oxoacyl-[acyl-carrier protein] + NADPH + H+ (R02767, EC 1.1.1.100). Catalysed by 3-oxoacyl-[acyl-carrier protein] reductase: 117842856, 117849999.
  (3R)-3-Hydroxyacyl-[acyl-carrier protein] <=> trans-2,3-Dehydroacyl-[acyl-carrier protein]. (3R)-3-Hydroxyacyl-[acyl-carrier protein] <=> trans-2,3-Dehydroacyl-[acyl-carrier protein] + H2O (R10208, EC 4.2.1.59). Catalysed by 3-hydroxyacyl-[acyl-carrier-protein] dehydratase: 117860266.
  trans-2,3-Dehydroacyl-[acyl-carrier protein] <=> Acyl-[acyl-carrier protein]. Acyl-[acyl-carrier protein] + NAD+ <=> trans-2,3-Dehydroacyl-[acyl-carrier protein] + NADH + H+ (R01403, EC 1.3.1.9). Catalysed by enoyl-[acyl-carrier protein] reductase I: 117862187.
  trans-2,3-Dehydroacyl-[acyl-carrier protein] <=> Acyl-[acyl-carrier protein]. Acyl-[acyl-carrier protein] + NADP+ <=> trans-2,3-Dehydroacyl-[acyl-carrier protein] + NADPH + H+ (R01404, EC 1.3.1.10, 1.3.1.-). Catalysed by enoyl-[acyl-carrier protein] reductase I: 117862187; mitochondrial enoyl-[acyl-carrier protein] reductase / trans-2-enoyl-CoA reductase: 117863613, 117867017.
  Hexadecanoyl-[acp] + Malonyl-[acyl-carrier protein] => 3-Oxostearoyl-[acp]. Hexadecanoyl-[acp] + Malonyl-[acyl-carrier protein] <=> 3-Oxostearoyl-[acp] + Acyl-carrier protein + CO2 (R07762, EC 2.3.1.179). Catalysed by 3-oxoacyl-[acyl-carrier-protein] synthase II: 117836113.
  3-Oxostearoyl-[acp] <=> (3R)-3-Hydroxyoctadecanoyl-[acyl-carrier protein]. 3-Oxostearoyl-[acp] + NADPH + H+ <=> (3R)-3-Hydroxyoctadecanoyl-[acyl-carrier protein] + NADP+ (R07763, EC 1.1.1.100). Catalysed by 3-oxoacyl-[acyl-carrier protein] reductase: 117842856, 117849999.
  (3R)-3-Hydroxyoctadecanoyl-[acyl-carrier protein] <=> (2E)-Octadecenoyl-[acp]. (3R)-3-Hydroxyoctadecanoyl-[acyl-carrier protein] <=> (2E)-Octadecenoyl-[acp] + H2O (R07764, EC 2.3.1.-, 4.2.1.-). Catalysed by 3-hydroxyacyl-[acyl-carrier-protein] dehydratase: 117860266.
  (2E)-Octadecenoyl-[acp] <=> Octadecanoyl-[acyl-carrier protein]. (2E)-Octadecenoyl-[acp] + NADH + H+ <=> Octadecanoyl-[acyl-carrier protein] + NAD+ (R07765, EC 1.3.1.9). Catalysed by enoyl-[acyl-carrier protein] reductase I: 117862187.
  Oleoyl-[acyl-carrier protein] => (9Z)-Octadecenoic acid. Oleoyl-[acyl-carrier protein] + H2O <=> Acyl-carrier protein + (9Z)-Octadecenoic acid (R02814, EC 3.1.2.14). Catalysed by fatty acyl-ACP thioesterase A: 117845813.
  Octadecanoyl-[acyl-carrier protein] => Octadecanoic acid. Octadecanoyl-[acyl-carrier protein] + H2O <=> Acyl-carrier protein + Octadecanoic acid (R08163, EC 3.1.2.14). Catalysed by fatty acyl-ACP thioesterase A: 117845813.
  Hexadecenoyl-[acyl-carrier protein] => (9Z)-Hexadecenoic acid. Hexadecenoyl-[acyl-carrier protein] + H2O <=> Acyl-carrier protein + (9Z)-Hexadecenoic acid (R08162, EC 3.1.2.14). Catalysed by fatty acyl-ACP thioesterase A: 117845813.
  Long-chain fatty acid => Long-chain acyl-CoA. ATP + Long-chain fatty acid + CoA <=> AMP + Diphosphate + Long-chain acyl-CoA (R00390, EC 6.2.1.3). Catalysed by long-chain-fatty-acid---CoA ligase: 117833039, 117834130, 117848778, 117854427, 117864044, 117865605.
  Malonate => Malonyl-CoA. ATP + Malonate + CoA <=> AMP + Diphosphate + Malonyl-CoA (R12300, EC 6.2.1.76, 6.2.1.-). Catalysed by malonyl-CoA/methylmalonyl-CoA synthetase: 117855819.
  Long-chain acyl-[acyl-carrier protein] => Long-chain fatty acid. Long-chain acyl-[acyl-carrier protein] + H2O <=> Acyl-carrier protein + Long-chain fatty acid (R12329, EC 3.1.2.14). Catalysed by fatty acyl-ACP thioesterase A: 117845813.

## Modules complete in this genome
  beta-Oxidation, acyl-CoA synthesis (M00086)
  Fatty acid biosynthesis, initiation (M00082)
  Fatty acid biosynthesis, elongation (M00083)
